Organism: Solanum pennellii
Source: SpennelliiCyc enzyme list, placed on PMN pathways by enzyme name (computationally predicted pathway/genome database)

Reactions in order:
1. a levan + H2O => D-fructofuranose + sucrose (EC 3.2.1.-)
   no enzyme is linked to this step in the database
2. 6G,6-kestotetraose + H2O <=> 6G-kestotriose + D-fructose (EC 3.2.1.-)
   no enzyme is linked to this step in the database
3. 1-kestotriose + H2O => D-fructofuranose + sucrose (EC 3.2.1.80)
   enzyme: fructan 1-exohydrolase, encoded by Sopen08g014690, Sopen06g023100

Genes (2): Sopen08g014690, Sopen06g023100

The pathway described above is: fructan degradation

Identifier: PWY-862
Synonyms: fructan mobilization
Pathway class: Sugar Biosynthesis; Polysaccharide Degradation
Expected taxonomic range: Embryophyta
Evidence in the reference record: computational

Summary (from the reference record of this pathway):
Fructans are soluble linear or branched polymers of fructose that have β-2,1- or β-2,6-linkage. They are among the few abundant storage carbohydrates in plants and are accumulated in roots, tubers, bulbs, stems, leaves, and seeds. In addition to their function as storage carbohydrates, fructans may have functions involved in drought and cold tolerance. Fructans are mobilized (or degraded) to fructose in the vacuole where they were initially accumulated. In plants, the degradation of fructans is catalyzed by fructan 1-exohydrolase which hydrolyzes the β-2,1-linkages and /or fructan 6-exohydrolase which hydrolyzes the β-2,6-linkages. The released fructose re-enters cell metabolism in the cytosol. Defoliation of grasses by grazing, mowing and cutting requires that they rejuvenate and regrow for survival. This kind of regrowth is a poorly understood phenomenon; temperate grasses which accumulate fructans, when defoliated induce the activity of fructan exohydrolases. This enzyme degrades fructans to provide the carbon source for regrowth [PMID 21317211]
